# Amino sugar and nucleotide sugar metabolism - Plasmodium yoelii
KEGG pathway pyo00520
Organism: Plasmodium yoelii (Eukaryotes > Protists > Alveolates > Apicomplexans)
Projected from a reference pathway through KEGG orthologs, so not all of it need apply to this organism.
Class: Metabolism > Glycan biosynthesis and metabolism

## UDP-Glc biosynthesis, Glc => UDP-Glc (module M00549, complete in this genome)
(1) alpha-D-Glucose => alpha-D-Glucose 6-phosphate. ATP + alpha-D-Glucose <=> ADP + alpha-D-Glucose 6-phosphate (R01786, EC 2.7.1.1). Catalysed by hexokinase: PY17X_1124300.
(2) alpha-D-Glucose 6-phosphate <=> D-Glucose 1-phosphate. D-Glucose 1-phosphate <=> alpha-D-Glucose 6-phosphate (R00959, EC 5.4.2.2). Catalysed by phosphoglucomutase: PY17X_1214100.
(3) D-Glucose 1-phosphate <=> UDP-glucose. UTP + D-Glucose 1-phosphate <=> Diphosphate + UDP-glucose (R00289, EC 2.7.7.64). Catalysed by UDP-sugar pyrophosphorylase: PY17X_1235700.

## GDP-Man biosynthesis, Man => GDP-Man (module M01015, complete in this genome)
(1) D-Mannose => D-Mannose 6-phosphate. ATP + D-Mannose <=> ADP + D-Mannose 6-phosphate (R01326, EC 2.7.1.1). Catalysed by hexokinase: PY17X_1124300.
(2) D-Mannose 6-phosphate <=> D-Mannose 1-phosphate (R01818, EC 5.4.2.8). Catalysed by phosphomannomutase: PY17X_0502700.
(3) D-Mannose 1-phosphate <=> GDP-mannose. GTP + D-Mannose 1-phosphate <=> Diphosphate + GDP-mannose (R00885, EC 2.7.7.13). Catalysed by mannose-1-phosphate guanylyltransferase: PY17X_1024200.

## UDP-GlcNAc biosynthesis, eukaryotes, Fru-6P => UDP-GlcNAc (module M00892, partly present)
(1) D-Fructose 6-phosphate => D-Glucosamine 6-phosphate. L-Glutamine + D-Fructose 6-phosphate <=> L-Glutamate + D-Glucosamine 6-phosphate (R00768, EC 2.6.1.16). Catalysed by glutamine---fructose-6-phosphate transaminase (isomerizing): PY17X_0510400.
(2) D-Glucosamine 6-phosphate => N-Acetyl-D-glucosamine 6-phosphate. Reaction R02058. No gene is listed for this step.
(3) N-Acetyl-D-glucosamine 6-phosphate <=> N-Acetyl-alpha-D-glucosamine 1-phosphate (R08193, EC 5.4.2.3). Catalysed by phosphoacetylglucosamine mutase: PY17X_0919900.
(4) N-Acetyl-alpha-D-glucosamine 1-phosphate => UDP-N-acetyl-alpha-D-glucosamine. UTP + N-Acetyl-alpha-D-glucosamine 1-phosphate <=> Diphosphate + UDP-N-acetyl-alpha-D-glucosamine (R00416, EC 2.7.7.23). Catalysed by UDP-N-acetylglucosamine/UDP-N-acetylgalactosamine diphosphorylase: PY17X_1362300.

## Further reactions
- N-Acetyl-alpha-D-galactosamine 1-phosphate <=> UDP-N-acetyl-D-galactosamine. UTP + N-Acetyl-alpha-D-galactosamine 1-phosphate <=> Diphosphate + UDP-N-acetyl-D-galactosamine (R10183, EC 2.7.7.83). Catalysed by UDP-N-acetylglucosamine/UDP-N-acetylgalactosamine diphosphorylase: PY17X_1362300.
- beta-L-Arabinose 1-phosphate <=> UDP-L-arabinose. UTP + beta-L-Arabinose 1-phosphate <=> Diphosphate + UDP-L-arabinose (R03077, EC 2.7.7.64). Catalysed by UDP-sugar pyrophosphorylase: PY17X_1235700.
- D-Glucuronate 1-phosphate <=> UDP-glucuronate. UTP + D-Glucuronate 1-phosphate <=> Diphosphate + UDP-glucuronate (R01381, EC 2.7.7.64). Catalysed by UDP-sugar pyrophosphorylase: PY17X_1235700.
- D-Glucosamine => D-Glucosamine 6-phosphate. ATP + D-Glucosamine <=> ADP + D-Glucosamine 6-phosphate (R01961, EC 2.7.1.1). Catalysed by hexokinase: PY17X_1124300.
- alpha-D-Glucose 6-phosphate <=> beta-D-Fructose 6-phosphate (R02740, EC 5.3.1.9). Catalysed by glucose-6-phosphate isomerase: PY17X_1010400.
- alpha-D-Glucose 6-phosphate <=> D-Fructose 6-phosphate (R13199, EC 5.3.1.9). Catalysed by glucose-6-phosphate isomerase: PY17X_1010400.
- alpha-D-Galactose 1-phosphate <=> UDP-alpha-D-galactose. UTP + alpha-D-Galactose 1-phosphate <=> Diphosphate + UDP-alpha-D-galactose (R00502, EC 2.7.7.64). Catalysed by UDP-sugar pyrophosphorylase: PY17X_1235700.
- GDP-L-fucose <=> GDP-4-dehydro-6-deoxy-D-mannose. GDP-L-fucose + NADP+ <=> GDP-4-dehydro-6-deoxy-D-mannose + NADPH + H+ (R05692, EC 1.1.1.271). Catalysed by GDP-L-fucose synthase: PY17X_1215600.
- D-Fructose => D-Fructose 6-phosphate. ATP + D-Fructose <=> ADP + D-Fructose 6-phosphate (R00760, EC 2.7.1.1). Catalysed by hexokinase: PY17X_1124300.
- alpha-D-Xylose 1-phosphate <=> UDP-D-xylose. UTP + alpha-D-Xylose 1-phosphate <=> Diphosphate + UDP-D-xylose (R01471, EC 2.7.7.64). Catalysed by UDP-sugar pyrophosphorylase: PY17X_1235700.

## Other genes on the map
- PY17X_1144700: FAD/NAD-binding cytochrome reductase [K00326; EC 1.6.2.2]
- PY17X_1425700: GDP-mannose 4,6-dehydratase, putative [K01711; EC 4.2.1.47]

## Modules complete in this genome
- UDP-Glc biosynthesis, Glc => UDP-Glc (M00549)
- GDP-Man biosynthesis, Man => GDP-Man (M01015)
